Organism: Trichomalopsis sarcophagae. Proteins placed by automatic annotation (unreviewed entries).

Member: cholesterol 7-desaturase (EC 1.14.19.21). Genes: TSAR_010717 (A0A232ERP7), TSAR_002317 (A0A232EUW1)
  cholesterol + NADPH + O2 + H(+) = 7-dehydrocholesterol + NADP(+) + 2 H2O [RHEA:45024]
  cholesterol + NADH + O2 + H(+) = 7-dehydrocholesterol + NAD(+) + 2 H2O [RHEA:51644]

Pathway: dafachronic acid biosynthesis (steroid hormone biosynthesis) in Trichomalopsis sarcophagae.
